# Mycolic acid biosynthesis - Bythopirellula goksoeyrii
KEGG pathway bgok00074
Organism: Bythopirellula goksoeyrii (Prokaryotes > Bacteria > Planctomycetota > Bythopirellula)
Genes are placed on KEGG's reference pathway by orthology. The organism may not use every step.
Class: Metabolism > Lipid metabolism

Reactions:
* Malonyl-CoA + Acyl-carrier protein => Malonyl-[acyl-carrier protein]. Malonyl-CoA + Acyl-carrier protein <=> CoA + Malonyl-[acyl-carrier protein] (R01626, EC 2.3.1.39). Catalysed by [acyl-carrier-protein] S-malonyltransferase: fabD (Pr1d_43990).
* Apo-[acyl-carrier protein] => Acyl-carrier protein. CoA + Apo-[acyl-carrier protein] <=> Adenosine 3',5'-bisphosphate + Acyl-carrier protein (R01625, EC 2.7.8.7). Catalysed by holo-[acyl-carrier protein] synthase: acpS (Pr1d_19350).

Other genes on the map:
* acpP_2 (Pr1d_44010): Acyl carrier protein [K02078]
* acpP_3 (Pr1d_52730): Acyl carrier protein [K02078]
* acpP_1 (Pr1d_22990): Acyl carrier protein [K02078]
